# Biosynthesis of enediyne antibiotics - Paenibacillus mucilaginosus KNP414
KEGG pathway pms01059
Organism: Paenibacillus mucilaginosus KNP414 (Prokaryotes > Bacteria > Bacilli > Paenibacillus)
Projected from a reference pathway through KEGG orthologs, so not all of it need apply to this organism.
Class: Metabolism > Metabolism of terpenoids and polyketides

Genes
KNP414_01355: predicted hydrolase or acyltransferase of alpha/beta superfamily [K21159]
